A KEGG organism pathway
Organism: Leuconostoc mesenteroides subsp. mesenteroides ATCC 8293 (Prokaryotes > Bacteria > Bacilli > Leuconostoc)
Genes are placed on KEGG's reference pathway by orthology. The organism may not use every step.

[Reactions]
D-Fructose 6-phosphate <=> D-Mannose 6-phosphate. D-Mannose 6-phosphate <=> D-Fructose 6-phosphate (R00772, EC 5.3.1.8). Catalysed by mannose-6-phosphate isomerase: LEUM_1769.
D-Fructose => D-Fructose 6-phosphate. ATP + D-Fructose <=> ADP + D-Fructose 6-phosphate (R00760, EC 2.7.1.4). Catalysed by fructokinase: LEUM_0290.
D-Glyceraldehyde 3-phosphate <=> Glycerone phosphate (R01015, EC 5.3.1.1). Catalysed by triosephosphate isomerase (TIM): LEUM_0239.
D-Mannose => D-Mannose 6-phosphate. Protein N(pi)-phospho-L-histidine + D-Mannose <=> Protein histidine + D-Mannose 6-phosphate (R02630, EC 2.7.1.191). Catalysed by mannose PTS system EIIAB component: LEUM_1768; mannose PTS system EIIC component: LEUM_1767, LEUM_1271; mannose PTS system EIID component: LEUM_1766.
alpha-D-Glucose <=> D-Fructose (R00878, EC 5.3.1.5). Catalysed by xylose isomerase: LEUM_0130.

[Compounds on the reference map, across all species]
D-Fructose 6-phosphate; D-Fructose; GDP-mannose; Glycerone phosphate; D-Glyceraldehyde 3-phosphate; D-Mannose; (S)-Lactate; L-Sorbose; alpha-D-Glucose; D-Mannose 6-phosphate; GDP-L-fucose; D-Fructose 1,6-bisphosphate; Mannitol; (S)-Lactaldehyde; Mannan; L-Rhamnose; D-Glyceraldehyde; D-Mannose 1-phosphate; D-Mannitol 1-phosphate; beta-D-Fructose 2,6-bisphosphate; D-Sorbitol; L-Rhamnulose; GDP-D-mannuronate; L-Fucose; D-Fructose 1-phosphate; Sorbitol 6-phosphate; L-Fuculose 1-phosphate; L-Rhamnulose 1-phosphate; GDP-4-dehydro-6-deoxy-D-mannose; Fructan; D-Allose; L-Fuconate; L-Fuculose; (Alginate)n; L-Rhamnonate; L-Rhamnofuranose; 1,4-beta-D-Mannan; Sorbose 1-phosphate; D-Allose 6-phosphate; GDP-6-deoxy-D-talose; L-Fucose 1-phosphate; L-Rhamnono-1,4-lactone; GDP-6-deoxy-D-mannose; beta-D-Fructose 2-phosphate; 2-Dehydro-3-deoxy-L-fuconate; 2-Dehydro-3-deoxy-L-rhamnonate; (beta-D-Mannuronate)n; Oligouronide with 4-deoxy-alpha-L-erythro-hex-4-enopyranuronosyl group; ADP-mannose; 2-(alpha-D-Mannosyl)-3-phosphoglycerate; 2-O-(alpha-D-Mannosyl)-D-glycerate; L-Fucono-1,5-lactone; D-Allulose 6-phosphate; 2,4-Diketo-3-deoxy-L-fuconate; beta-L-Fucopyranose

This pathway is Fructose and mannose metabolism - Leuconostoc mesenteroides subsp. mesenteroides ATCC 8293.
KEGG pathway lme00051
Class: Metabolism > Carbohydrate metabolism

[Related pathways]
Glycolysis / Gluconeogenesis; Galactose metabolism; Ascorbate and aldarate metabolism; Amino sugar and nucleotide sugar metabolism; Pyruvate metabolism
